Organism: Fictibacillus phosphorivorans. Proteins placed by automatic annotation (unreviewed entries).

Member: cytochrome-c oxidase (EC 7.1.1.9). Genes: ABE65_007960 (A0A160ILD9), AWM68_15120 (A0A165MTW6)
  4 Fe(II)-[cytochrome c] + O2 + 8 H(+)(in) = 4 Fe(III)-[cytochrome c] + 2 H2O + 4 H(+)(out) [RHEA:11436]
Member. Genes: AWM68_09600 (A0A163QC78), ABE65_002165 (A0A168VRJ5)
  2 a quinol + O2 = 2 a quinone + 2 H2O [RHEA:55376]

Pathway: oxidative phosphorylation (energy metabolism) in Fictibacillus phosphorivorans.
